Pathway: O-Antigen repeat unit biosynthesis - Microcystis panniformis
KEGG pathway mpk00542
Organism: Microcystis panniformis (Prokaryotes > Bacteria > Cyanobacteriota > Microcystis)
Genes are placed on KEGG's reference pathway by orthology. The organism may not use every step.
Class: Metabolism > Glycan biosynthesis and metabolism

[Genes]
- VL20_5583: Undecaprenyl-phosphate N-acetylglucosaminyl 1-phosphate transferase [K02851; EC 2.7.8.33, 2.7.8.35]
